# Photosynthesis > photophosphorylation > cyclic electron flow > PGR5-PGRL1 complex > component PGR5

Organism: Oryza sativa Kitaake
Source: MapMan bin assignment (PLAZA 5.0)

Genes assigned to this bin (1):
- OsKitaake08g254800

Identifier: 1.1.6.1.1
Parent bin: Photosynthesis > photophosphorylation > cyclic electron flow > PGR5-PGRL1 complex
